# MBL2
Organism: Homo sapiens

Predicted complexes listed under this subunit:
- TRMU, MBL2, COQ4 [hu.MAP3]
- MBL2, PDIA5, MYDGF [hu.MAP3]
- MBL2, UBE2J2, TPK1 [hu.MAP3]
- MBL2, PDIA5, MYDGF, CNPY2 [hu.MAP3]